Prephenate biosynthesis in Ralstonia solanacearum IPO1609

Class: Metabolic intermediate biosynthesis. Proteins placed by automatic annotation (unreviewed entries).

Other members. Genes: RSIPO_04331 (A0A7U7JEU5)
